L-threonine biosynthesis in Candidatus Venteria ishoeyi

Class: Amino-acid biosynthesis. Proteins placed by automatic annotation (unreviewed entries).

Sub-pathway: L-threonine from L-aspartate
Step 1 of 5: aspartate kinase (EC 2.7.2.4). Genes: ask (MBHS_04504, A0A1H6FEW9)
  L-aspartate + ATP = 4-phospho-L-aspartate + ADP [RHEA:23776]
Step 2 of 5: aspartate-semialdehyde dehydrogenase (EC 1.2.1.11). Genes: asd2 (MBHS_03290, A0A1H6FEG4)
  L-aspartate 4-semialdehyde + phosphate + NADP(+) = 4-phospho-L-aspartate + NADPH + H(+) [RHEA:24284]
Step 3 of 5: homoserine dehydrogenase (EC 1.1.1.3). Genes: hom (MBHS_04581, A0A1H6FH55)
  L-homoserine + NAD(+) = L-aspartate 4-semialdehyde + NADH + H(+) [RHEA:15757]
Step 4 of 5: homoserine kinase (EC 2.7.1.39). Genes: thrB (MBHS_03244, A0A1H6FDH2)
  L-homoserine + ATP = O-phospho-L-homoserine + ADP + H(+) [RHEA:13985]
Step 5 of 5: threonine synthase (EC 4.2.3.1). Genes: thrC (MBHS_04578, A0A1H6FHR4)
  O-phospho-L-homoserine + H2O = L-threonine + phosphate [RHEA:10840]
